One subsystem of Gut microbiome atlas model msp_0448, a genome-scale metabolic model of unclassified Lachnospiraceae (metagenomic species pangenome msp_0448): 3 reactions.
The model file names no subsystems; reactions are grouped by the subsystem or pathway that their identifiers have in BiGG, VMH, KEGG or MetaCyc, so a group may be only a fragment of its pathway.

1. (S)-3-Hydroxy-3-methylglutaryl-CoA acetoacetate-lyase, EC 4.1.3.4
   HMG-CoA <=> Acetyl-CoA + Acetoacetate  (cytosol)

2. Succinyl-CoA:3-oxo-acid CoA-transferase, EC 2.8.3.5
   Succinyl-CoA + Acetoacetate <=> Succinate + Acetoacetyl-CoA  (cytosol)

3. (R)-3-Hydroxybutanoate:NAD+ oxidoreductase, EC 1.1.1.30
   NAD + (R)-3-Hydroxybutanoate <=> NADH + H+ + Acetoacetate  (cytosol)

Subsystem: Synthesis and degradation of ketone bodies